# BANF2
Organism: Homo sapiens
Evidence: text mining, prediction, high-throughput screens or automatic expansion of pathway diagrams; not curated as such by hand
Identifier: Q9H503
Protein name: Barrier-to-autointegration factor-like protein

Text-mined or predicted regulation:
- Transcription factors without a cited paper, each regulates transcription of BANF2: CEBPA, CTCF, EGR1, ESR1, HNF4A, MITF, PRDM14, STAT1, TAL1, TFAP2C [PAZAR, DoRothEA confidence D]; FOS, SOX2 [JASPAR, PAZAR, DoRothEA confidence C]; FOXA1 [ENCODE-proximal, PAZAR, DoRothEA confidence D]; HNF4G, USF1, USF2 [ReMap, DoRothEA confidence D]